A KEGG organism pathway
Organism: Burkholderia plantarii ATCC 43733 (Prokaryotes > Bacteria > Betaproteobacteria > Burkholderia)
Genes are placed on KEGG's reference pathway by orthology. The organism may not use every step.

Reaction sequence 1 (genes listed for only part of it):
1. L-Serine => O-Phospho-L-serine. Reaction R12344. No gene is listed for this step.
2. O-Phospho-L-serine => N-[(2S)-2-Amino-2-carboxyethyl]-L-glutamate. O-Phospho-L-serine + L-Glutamate <=> N-[(2S)-2-Amino-2-carboxyethyl]-L-glutamate + Orthophosphate (R11705, EC 2.5.1.140). Catalysed by N-(2-amino-2-carboxyethyl)-L-glutamate synthase: bpln_2g05010.
3. N-[(2S)-2-Amino-2-carboxyethyl]-L-glutamate => L-2,3-Diaminopropanoate. N-[(2S)-2-Amino-2-carboxyethyl]-L-glutamate + NAD+ + H2O <=> 2-Oxoglutarate + L-2,3-Diaminopropanoate + NADH + H+ (R11655, EC 1.5.1.51). Catalysed by N-[(2S)-2-amino-2-carboxyethyl]-L-glutamate dehydrogenase: bpln_2g05020.
4. L-2,3-Diaminopropanoate + Citrate => 2-[(L-Alanin-3-ylcarbamoyl)methyl]-2-hydroxybutanedioate. ATP + L-2,3-Diaminopropanoate + Citrate <=> AMP + Diphosphate + 2-[(L-Alanin-3-ylcarbamoyl)methyl]-2-hydroxybutanedioate (R12308, EC 6.3.2.54). Catalysed by L-2,3-diaminopropanoate---citrate ligase: bpln_2g05050.
5. 2-[(L-Alanin-3-ylcarbamoyl)methyl]-2-hydroxybutanedioate => 2-[(2-Aminoethylcarbamoyl)methyl]-2-hydroxybutanedioate. 2-[(L-Alanin-3-ylcarbamoyl)methyl]-2-hydroxybutanedioate <=> 2-[(2-Aminoethylcarbamoyl)methyl]-2-hydroxybutanedioate + CO2 (R12309, EC 4.1.1.117). Catalysed by 2-[(L-alanin-3-ylcarbamoyl)methyl]-2-hydroxybutanedioate decarboxylase: bpln_2g05080.
6. 2-[(2-Aminoethylcarbamoyl)methyl]-2-hydroxybutanedioate => 2-[(L-Alanin-3-ylcarbamoyl)methyl]-3-(2-aminoethylcarbamoyl)-2-hydroxypropanoate. ATP + 2-[(2-Aminoethylcarbamoyl)methyl]-2-hydroxybutanedioate + L-2,3-Diaminopropanoate <=> AMP + Diphosphate + 2-[(L-Alanin-3-ylcarbamoyl)methyl]-3-(2-aminoethylcarbamoyl)-2-hydroxypropanoate (R12311, EC 6.3.2.55). Catalysed by 2-[(L-alanin-3-ylcarbamoyl)methyl]-3-(2-aminoethylcarbamoyl)-2-hydroxypropanoate/diaminobutyryl-citryl-ethanolamine synthase: bpln_2g05060.
7. 2-[(L-Alanin-3-ylcarbamoyl)methyl]-3-(2-aminoethylcarbamoyl)-2-hydroxypropanoate => Staphyloferrin B. ATP + 2-[(L-Alanin-3-ylcarbamoyl)methyl]-3-(2-aminoethylcarbamoyl)-2-hydroxypropanoate + 2-Oxoglutarate <=> AMP + Diphosphate + Staphyloferrin B (R12312, EC 6.3.2.56). Catalysed by staphyloferrin B/achromobactin synthase: bpln_2g05030.

Further reactions:
Links L-Aspartate 4-semialdehyde and L-2,4-Diaminobutanoate. L-Glutamate + L-Aspartate 4-semialdehyde <=> 2-Oxoglutarate + L-2,4-Diaminobutanoate (R06977, EC 2.6.1.76). Catalysed by diaminobutyrate-2-oxoglutarate transaminase: bpln_2g27190.

Name of this pathway: Biosynthesis of various siderophores - Burkholderia plantarii ATCC 43733
KEGG pathway bpla00975
Class: Metabolism > Biosynthesis of other secondary metabolites
